# Carbon fixation pathways in prokaryotes - Cytophaga hutchinsonii
KEGG pathway chu00720
Organism: Cytophaga hutchinsonii (Prokaryotes > Bacteria > Bacteroidota > Cytophaga)
Genes are placed on KEGG's reference pathway by orthology. The organism may not use every step.
Class: Metabolism > Energy metabolism

Reductive citrate cycle (Arnon-Buchanan cycle) (module M00173, partly present)
1. Acetyl-CoA => Pyruvate. Reaction R01196 or R10866. No gene is listed for this step.
2. Pyruvate => Phosphoenolpyruvate. Reaction R00199 or R00206. No gene is listed for this step.
3. Phosphoenolpyruvate => Oxaloacetate. Orthophosphate + Oxaloacetate <=> H2O + Phosphoenolpyruvate + CO2 (R00345, EC 4.1.1.31). Catalysed by phosphoenolpyruvate carboxylase: ppc (CHU_2855).
4. Oxaloacetate => (S)-Malate. (S)-Malate + NAD+ <=> Oxaloacetate + NADH + H+ (R00342, EC 1.1.1.37). Catalysed by malate dehydrogenase: mdh (CHU_3020).
5. (S)-Malate <=> Fumarate. (S)-Malate <=> Fumarate + H2O (R01082, EC 4.2.1.2). Catalysed by fumarate hydratase, class I: fumB (CHU_3285); fumarate hydratase, class II: fumC (CHU_3664).
6. Fumarate <=> Succinate. Quinone + Succinate <=> Hydroquinone + Fumarate (R02164, EC 1.3.5.1). Catalysed by succinate dehydrogenase flavoprotein subunit: sdhA (CHU_2473); succinate dehydrogenase iron-sulfur subunit: frdB (CHU_2474); succinate dehydrogenase cytochrome b subunit: CHU_2472.
7. Succinate => Succinyl-CoA. ATP + Succinate + CoA <=> ADP + Orthophosphate + Succinyl-CoA (R00405, EC 6.2.1.5). Catalysed by succinyl-CoA synthetase alpha subunit: sucD (CHU_2402); succinyl-CoA synthetase beta subunit: sucC (CHU_2240).
8. Succinyl-CoA => 2-Oxoglutarate. Reaction R01197. No gene is listed for this step.
9. 2-Oxoglutarate => Isocitrate. Isocitrate + NADP+ <=> 2-Oxoglutarate + CO2 + NADPH + H+ (R00267, EC 1.1.1.42). Catalysed by isocitrate dehydrogenase: icd (CHU_1228).
10. Isocitrate => cis-Aconitate. Isocitrate <=> cis-Aconitate + H2O (R01900, EC 4.2.1.3). Catalysed by aconitate hydratase: acnA (CHU_2223).
11. cis-Aconitate => Citrate. Citrate <=> cis-Aconitate + H2O (R01325, EC 4.2.1.3). Catalysed by aconitate hydratase: acnA.
12. Citrate => (3S)-Citryl-CoA. Reaction R01322. No gene is listed for this step.
13. (3S)-Citryl-CoA => Oxaloacetate + Acetyl-CoA. Reaction R00354. No gene is listed for this step.

Further reactions
- Acetyl-CoA => Malonyl-CoA. ATP + Acetyl-CoA + HCO3- <=> ADP + Orthophosphate + Malonyl-CoA (R00742, EC 6.4.1.2). Catalysed by acetyl-CoA carboxylase, biotin carboxylase subunit: accC (CHU_1622); acetyl-CoA carboxylase carboxyl transferase subunit alpha: accA (CHU_1517); acetyl-CoA carboxylase carboxyl transferase subunit beta: accD (CHU_3281); acetyl-CoA carboxylase biotin carboxyl carrier protein: accB (CHU_1623).
- Acetoacetyl-CoA => Acetyl-CoA. 2 Acetyl-CoA <=> CoA + Acetoacetyl-CoA (R00238, EC 2.3.1.9). Catalysed by acetyl-CoA C-acetyltransferase: atoB (CHU_1910).
- 10-Formyltetrahydrofolate => 5,10-Methenyltetrahydrofolate. 5,10-Methenyltetrahydrofolate + H2O <=> 10-Formyltetrahydrofolate + H+ (R01655, EC 3.5.4.9). Catalysed by methylenetetrahydrofolate dehydrogenase (NADP+) / methenyltetrahydrofolate cyclohydrolase: folD (CHU_1716).
- 5,10-Methenyltetrahydrofolate => 5,10-Methylenetetrahydrofolate. 5,10-Methylenetetrahydrofolate + NADP+ <=> 5,10-Methenyltetrahydrofolate + NADPH (R01220, EC 1.5.1.5). Catalysed by methylenetetrahydrofolate dehydrogenase (NADP+) / methenyltetrahydrofolate cyclohydrolase: folD.
- 5,10-Methylenetetrahydrofolate => 5-Methyltetrahydrofolate. 5-Methyltetrahydrofolate + NAD+ <=> 5,10-Methylenetetrahydrofolate + NADH + H+ (R07168, EC 1.5.1.54). Catalysed by methylenetetrahydrofolate reductase (NADH): metF (CHU_1435).
- Acetate => Acetyl-CoA. ATP + Acetate + CoA <=> AMP + Diphosphate + Acetyl-CoA (R00235, EC 6.2.1.1). Catalysed by acetyl-CoA synthetase: acs (CHU_2982), acsA (CHU_2429).
